EMBL GEMs Streptomyces rimosus subsp rimosus NRRL ISP 5260: Arginine and proline metabolism
Organism: Streptomyces rimosus subsp rimosus NRRL ISP 5260
39 reactions and 51 genes.
The model file names no subsystems; reactions are grouped by the subsystem or pathway that their identifiers have in BiGG, VMH, KEGG or MetaCyc, so a group may be only a fragment of its pathway.

1. Acetylornithine deacetylase (ACODA), EC 3.5.1.16
   N2-Acetyl-L-ornithine + H2O → Acetate + Ornithine  (cytosol)
   Genes: WP_003984456.1 or WP_030179811.1

2. Ornithine carbamoyltransferase (OCBT), EC 2.1.3.3
   Carbamoyl phosphate + Ornithine ⇌ L-Citrulline + H+ + Phosphate  (cytosol)
   Genes: WP_003981110.1

3. Argininosuccinate synthase (ARGSS), EC 6.3.4.5
   L-Aspartate + ATP + L-Citrulline → AMP + N(omega)-(L-Arginino)succinate + H+ + Diphosphate  (cytosol)
   Genes: WP_003979177.1 or WP_003982553.1

4. Argininosuccinate lyase (ARGSL), EC 4.3.2.1
   N(omega)-(L-Arginino)succinate ⇌ L-Arginine + Fumarate  (cytosol)
   Genes: WP_003979177.1 or WP_003982552.1

5. Arginine decarboxylase (ARGDC), EC 4.1.1.19
   L-Arginine + H+ → Agmatine + CO2  (cytosol)
   Genes: WP_003985267.1

6. Agmatinase (AGMT), EC 3.5.3.11
   Agmatine + H2O → Putrescine + Urea  (cytosol)
   Genes: WP_003981559.1 or WP_003981779.1

7. Putrescine Transaminase (PTRCTA), EC 2.6.1.82
   2-Oxoglutarate + Putrescine → 4-Aminobutanal + L-Glutamate  (cytosol)
   Genes: WP_003981500.1

8. Aminobutyraldehyde dehydrogenase (ABUTD), EC 1.2.1.3
   4-Aminobutanal + H2O + Nicotinamide adenine dinucleotide → 4-Aminobutanoate + 2 H+ + Nicotinamide adenine dinucleotide - reduced  (cytosol)
   Genes: WP_003980197.1 or WP_003984640.1 or WP_003985547.1 or WP_078575402.1

9. 4-aminobutyrate transaminase (ABTA), EC 2.6.1.19
   4-Aminobutanoate + 2-Oxoglutarate → L-Glutamate + Succinic semialdehyde  (cytosol)
   Genes: WP_003980168.1 or WP_003981088.1 or WP_003985609.1 or WP_003986965.1 or WP_043979009.1

10. N-acetylglutamate synthase (ACGS), EC 2.3.1.1
   Acetyl-CoA + L-Glutamate → N-Acetyl-L-glutamate + Coenzyme A + H+  (cytosol)
   Genes: WP_003982566.1 or WP_003982977.1

11. Acetylglutamate kinase (ACGK), EC 2.7.2.8
   N-Acetyl-L-glutamate + ATP → N-Acetyl-L-glutamyl 5-phosphate + ADP  (cytosol)
   Genes: WP_003982565.1

12. N-acetyl-g-glutamyl-phosphate reductase (AGPR), EC 1.2.1.38
   N-Acetyl-L-glutamate 5-semialdehyde + Nicotinamide adenine dinucleotide phosphate + Phosphate ⇌ N-Acetyl-L-glutamyl 5-phosphate + H+ + Nicotinamide adenine dinucleotide phosphate - reduced  (cytosol)
   Genes: WP_003982567.1

13. Acetylornithine transaminase (ACOTA), EC 2.6.1.11
   N2-Acetyl-L-ornithine + 2-Oxoglutarate ⇌ N-Acetyl-L-glutamate 5-semialdehyde + L-Glutamate  (cytosol)
   Genes: WP_003981088.1 or WP_003981500.1 or WP_003982564.1 or WP_043979009.1

14. N-acetylornithine deacetylase (NACODA)
   N-Acetyl-L-glutamate 5-semialdehyde + H2O → Acetate + L-Glutamate 5-semialdehyde  (cytosol)
   Genes: WP_003984456.1 or WP_030179811.1

15. L-glutamate 5-semialdehyde dehydratase (spontaneous) (G5SADs)
   L-Glutamate 5-semialdehyde → 1-Pyrroline-5-carboxylate + H+ + H2O  (cytosol)
   Genes: none (spontaneous)

16. 1-pyrroline-5-carboxylate dehydrogenase (P5CD), EC 1.5.1.12
   1-Pyrroline-5-carboxylate + 2 H2O + Nicotinamide adenine dinucleotide → L-Glutamate + H+ + Nicotinamide adenine dinucleotide - reduced  (cytosol)
   Genes: WP_003982257.1 or WP_003985228.1 or WP_003985302.1

17. Glutamate 5-kinase (GLU5K), EC 2.7.2.11
   ATP + L-Glutamate → ADP + L-Glutamate 5-phosphate  (cytosol)
   Genes: WP_003986730.1

18. Glutamate-5-semialdehyde dehydrogenase (G5SD), EC 1.2.1.41
   L-Glutamate 5-phosphate + H+ + Nicotinamide adenine dinucleotide phosphate - reduced → L-Glutamate 5-semialdehyde + Nicotinamide adenine dinucleotide phosphate + Phosphate  (cytosol)
   Genes: WP_003986731.1

19. Glutamate 5 semialdehyde dehydrogenase (G5SD2), EC 1.2.1.41
   L-Glutamate 5-phosphate + H+ + Nicotinamide adenine dinucleotide - reduced → L-Glutamate 5-semialdehyde + Nicotinamide adenine dinucleotide + Phosphate  (cytosol)
   Genes: WP_003986731.1

20. 2-keto-4-methylthiobutyrate transamination (UNK3), EC 2.6.1.5, 2.6.1.57
   L-Glutamate + 2-keto-4-methylthiobutyrate → 2-Oxoglutarate + L-Methionine  (cytosol)
   Genes: WP_003982859.1

21. Ornithine transaminase (ORNTA), EC 2.6.1.13
   2-Oxoglutarate + Ornithine → L-Glutamate + L-Glutamate 5-semialdehyde  (cytosol)
   Genes: WP_003981088.1 or WP_003981500.1 or WP_003983220.1

22. Pyrroline-5-carboxylate reductase (P5CR), EC 1.5.1.2
   1-Pyrroline-5-carboxylate + 2 H+ + Nicotinamide adenine dinucleotide phosphate - reduced → Nicotinamide adenine dinucleotide phosphate + L-Proline  (cytosol)
   Genes: WP_003983014.1 or WP_003986483.1

23. Proline dehydrogenase (PROD2), EC 1.5.99.8
   Flavin adenine dinucleotide oxidized + L-Proline → 1-Pyrroline-5-carboxylate + Flavin adenine dinucleotide reduced + H+  (cytosol)
   Genes: WP_003982257.1 or WP_003985229.1

24. Pyrroline-5-carboxylate reductase(nadh) (P5CRx), EC 1.5.99.8
   1-Pyrroline-5-carboxylate + 2 H+ + Nicotinamide adenine dinucleotide - reduced → Nicotinamide adenine dinucleotide + L-Proline  (cytosol)
   Genes: WP_003986483.1

25. Succinate-semialdehyde dehydrogenase (NAD) (SSALx), EC 1.2.1.24
   H2O + Nicotinamide adenine dinucleotide + Succinic semialdehyde → 2 H+ + Nicotinamide adenine dinucleotide - reduced + Succinate  (cytosol)
   Genes: WP_003981569.1 or WP_003983403.1 or WP_030177667.1 or (WP_003983396.1 and WP_003986955.1)

26. Succinate-semialdehyde dehydrogenase (NADP) (SSALy), EC 1.2.1.79
   H2O + Nicotinamide adenine dinucleotide phosphate + Succinic semialdehyde → 2 H+ + Nicotinamide adenine dinucleotide phosphate - reduced + Succinate  (cytosol)
   Genes: WP_003981569.1 or WP_003983396.1 or WP_003985112.1 or WP_003986955.1 or WP_030177667.1 or (WP_003983396.1 and WP_003986955.1)

27. Spermidine synthase (SPMS), EC 2.5.1.16
   S-Adenosylmethioninamine + Putrescine → 5-Methylthioadenosine + H+ + Spermidine  (cytosol)
   Genes: WP_003979922.1

28. 5  methylthioadenosine phosphorylase (MTAP), EC 2.4.2.28
   5-Methylthioadenosine + Phosphate → Adenine + 5-Methylthio-5-deoxy-D-ribose 1-phosphate  (cytosol)
   Genes: WP_003979598.1

29. 5-methylthioribose-1-phosphate isomerase (MTRI), EC 5.3.1.23
   5-Methylthio-5-deoxy-D-ribose 1-phosphate ⇌ 5-Methylthio-5-deoxy-D-ribulose 1-phosphate  (cytosol)
   Genes: WP_003982196.1

30. 5-Methylthio-5-deoxy-D-ribulose 1-phosphate dehydratase (MDRPD), EC 4.2.1.109
   5-Methylthio-5-deoxy-D-ribulose 1-phosphate → H2O + 2,3-diketo-5-methylthio-1-phosphopentane  (cytosol)

31. 2,3-diketo-5-methylthio-1-phosphopentane degradation reaction (DKMPPD3)
   3 H2O + 2 Nicotinamide adenine dinucleotide + 2,3-diketo-5-methylthio-1-phosphopentane → Formate + 4 H+ + 2 Nicotinamide adenine dinucleotide - reduced + Phosphate + 2-keto-4-methylthiobutyrate  (cytosol)

32. L Arginine pyruvate transaminase (ARUH), EC 2.6.1.84
   L-Arginine + Pyruvate ⇌ L-Alanine + 2-Oxoarginine  (cytosol)
   Genes: WP_003985360.1

33. Oxoarginine decarboxylase (OARGDC), EC 4.1.1.75
   H+ + 2-Oxoarginine → CO2 + 4-Guanidinobutanal  (cytosol)

34. 4 Guanidinobutanoate (GDBTALDH), EC 1.2.1.54
   H2O + Nicotinamide adenine dinucleotide + 4-Guanidinobutanal → 2 H+ + Nicotinamide adenine dinucleotide - reduced + 4 Guanidinobutanoate  (cytosol)
   Genes: WP_003981427.1

35. 4-Guanidinobutanoate amidinohydrolase (GUDBUTNAH), EC 3.5.3.7
   H2O + 4 Guanidinobutanoate → 4-Aminobutanoate + Urea  (cytosol)
   Genes: WP_003983287.1

36. Ornithine cyclodeaminase (ORNCD), EC 4.3.1.12
   Ornithine → Ammonium + L-Proline  (cytosol)
   Genes: WP_003979975.1

37. Adenosylmethionine decarboxylase (ADMDC), EC 4.1.1.50
   S-Adenosyl-L-methionine + H+ → S-Adenosylmethioninamine + CO2  (cytosol)

38. Aminopeptidase (pro-gly) (AMPTASEPG)
   H2O + L-Prolinylglycine → Glycine + L-Proline  (cytosol)
   Genes: WP_003987033.1 or WP_030185773.1

39. Carbamoyl-phosphate synthase (glutamine-hydrolysing) (CBPS), EC 6.3.5.5
   2 ATP + L-Glutamine + H2O + Bicarbonate → 2 ADP + Carbamoyl phosphate + L-Glutamate + 2 H+ + Phosphate  (cytosol)
   Genes: WP_003982720.1 or WP_003982721.1

Genes: WP_003980168.1, WP_003981088.1, WP_003985609.1, WP_003986965.1, WP_043979009.1, WP_003980197.1, WP_003984640.1, WP_003985547.1, WP_078575402.1, WP_003982565.1, WP_003982566.1, WP_003982977.1, WP_003984456.1, WP_030179811.1, WP_003981500.1, WP_003982564.1, WP_003981559.1, WP_003981779.1, WP_003982567.1, WP_003987033.1, WP_030185773.1, WP_003985267.1, WP_003979177.1, WP_003982552.1, WP_003982553.1, WP_003985360.1, WP_003982720.1, WP_003982721.1, WP_003986731.1, WP_003981427.1, WP_003986730.1, WP_003983287.1, WP_003979598.1, WP_003982196.1, WP_003981110.1, WP_003979975.1, WP_003983220.1, WP_003982257.1, WP_003985228.1, WP_003985302.1, WP_003983014.1, WP_003986483.1, WP_003985229.1, WP_003979922.1, WP_003981569.1, WP_003983403.1, WP_030177667.1, WP_003983396.1, WP_003986955.1, WP_003985112.1, WP_003982859.1